AGORA2 Prevotella disiens FB035 09AN: Citric acid cycle
Organism: Prevotella disiens FB035 09AN
13 reactions and 17 genes.
Reactions are grouped by the subsystem they have in other AGORA2 strains.

1. succinate dehyrdogenase, EC 1.3.99.1
   FADH2 + Ubiquinone-8 <-> FAD + Ubiquinol-8  (cytoplasm)
   Genes: g.3459.peg.1945 and g.3459.peg.1794

2. fumarate reductase, EC 1.3.99.1
   Fumarate + Menaquinol 8 -> Menaquinone 8 + Succinate  (cytoplasm)
   Genes: 866771.4.2676_23.peg or 866771.4.2677_22.peg or 866771.4.2678_25_32.peg

3. succinate dehydrogenase (irreversible) (menaquinone8)
   Menaquinone 8 + Succinate -> Fumarate + Menaquinol 8  (cytoplasm)
   Genes: 866771.4.2678_25_32.peg

4. fumarate reductase, EC 1.3.99.1
   2-Demethylmenaquinol 8 + Fumarate -> 2-Demethylmenaquinone 8 + Succinate  (cytoplasm)
   Genes: 866771.4.2676_23.peg or 866771.4.2677_22.peg or 866771.4.2678_25_32.peg

5. succinate dehydrogenase, EC 1.3.5.2
   FAD + Succinate <-> FADH2 + Fumarate  (cytoplasm)

6. fumarate reductase, EC 1.3.99.1
   Fumarate + Ubiquinol-8 -> Ubiquinone-8 + Succinate  (cytoplasm)

7. succinate dehydrogenase (irreversible), EC 1.3.5.2
   Ubiquinone-8 + Succinate -> Fumarate + Ubiquinol-8  (cytoplasm)
   Genes: 866771.4.2678_25_32.peg

8. Fumarase, EC 4.2.1.2
   Fumarate + H2O <-> L-malate  (cytoplasm)
   Genes: 866771.4.647_35.peg

9. Malate Dehydrogenase, EC 1.1.1.299, 1.1.1.37
   L-malate + NAD+ <-> H+ + NADH + Oxaloacetate  (cytoplasm)
   Genes: 866771.4.786_38.peg

10. ITP oxaloacetate carboxy lyase adding ITP phosphoenolpyruvate forming, irreversible
   ITP(3-) + Oxaloacetate -> CO2 + IDP(3-) + Phosphoenolpyruvate  (cytoplasm)
   Genes: g.3459.peg.2004

11. phosphoenolpyruvate carboxykinase, EC 4.1.1.49
   ATP + Oxaloacetate -> ADP + CO2 + Phosphoenolpyruvate  (cytoplasm)
   Genes: 866771.4.735_20.peg

12. succinyl-CoA synthetase (ADP-forming), EC 6.2.1.5
   ATP + CoA + Succinate <-> ADP + phosphate + Succinyl-CoA  (cytoplasm)
   Genes: 866771.4.1252_21.peg or 866771.4.1253_20.peg

13. 2-oxoglutarate synthase (rev), EC 1.2.7.3
   CO2 + Reduced ferredoxin + Succinyl-CoA <-> 2-Oxoglutarate + CoA + Oxidized ferredoxin + H+  (cytoplasm)
   Genes: 866771.4.1250_14.peg or 866771.4.1251_15.peg or 866771.4.1823_17.peg or 866771.4.1824_15.peg or 866771.4.1825_14.peg or 866771.4.1826_16.peg